A KEGG organism pathway
Organism: Lentibacillus sp. CBA3610 (Prokaryotes > Bacteria > Bacilli > Lentibacillus)
Derived from the reference map by orthology, which does not show that the pathway is active here.
Only part of this genome's gene assignments is listed here.

## Reactions
  di-trans,poly-cis-Undecaprenyl diphosphate => di-trans,poly-cis-Undecaprenyl phosphate. di-trans,poly-cis-Undecaprenyl diphosphate + H2O <=> di-trans,poly-cis-Undecaprenyl phosphate + Orthophosphate (R05627, EC 3.6.1.27). Catalysed by undecaprenyl-diphosphatase: Len3610_02255.
  UDP-N-acetyl-D-glucosamine + di-trans,poly-cis-Undecaprenyl phosphate => N-Acetyl-alpha-D-glucosaminyl-diphospho-ditrans,octacis-undecaprenol. UDP-N-acetyl-D-glucosamine + di-trans,poly-cis-Undecaprenyl phosphate <=> N-Acetyl-alpha-D-glucosaminyl-diphospho-ditrans,octacis-undecaprenol + UMP (R12859, EC 2.7.8.33). Catalysed by UDP-GlcNAc:undecaprenyl-phosphate/decaprenyl-phosphate GlcNAc-1-phosphate transferase: Len3610_13350.
  UDP-N-acetyl-alpha-D-glucosamine => UDP-2-acetamido-4-dehydro-2,6-dideoxyglucose. UDP-N-acetyl-alpha-D-glucosamine <=> UDP-2-acetamido-4-dehydro-2,6-dideoxyglucose + H2O (R10266, EC 4.2.1.135). Catalysed by UDP-N-acetylglucosamine 4,6-dehydratase: Len3610_12550.
  Phosphatidylglycerol + Glc2-DAG => GroP-Glc2DAG. Phosphatidylglycerol + Glc2-DAG <=> 1,2-Diacyl-sn-glycerol + GroP-Glc2DAG (R12900, EC 2.7.8.20). Catalysed by lipoteichoic acid synthase: Len3610_07445.
  Phosphatidylglycerol + GroP-Glc2DAG => Polyglycerolphosphate lipoteichoic acid. n Phosphatidylglycerol + GroP-Glc2DAG <=> n 1,2-Diacyl-sn-glycerol + Polyglycerolphosphate lipoteichoic acid (R12901). Catalysed by lipoteichoic acid synthase: Len3610_07445.
  Phosphatidylglycerol + GroP-Gal-Glc-DAG => Polyglycerolphosphate lipoteichoic acid. n Phosphatidylglycerol + GroP-Gal-Glc-DAG <=> n 1,2-Diacyl-sn-glycerol + Polyglycerolphosphate lipoteichoic acid (R12813). Catalysed by lipoteichoic acid synthase: Len3610_07445.

Name of this pathway: Teichoic acid biosynthesis - Lentibacillus sp. CBA3610
KEGG pathway lex00552
Class: Metabolism > Glycan biosynthesis and metabolism

Teichoic acids (TAs) are a class of cell surface glycopolymers found in the cell wall of Gram-positive bacteria. They are anionic polymers consisting of glycerol phosphate (GroP) or ribitol phosphate (RboP) repeat units linked by phosphodiester bonds. There are two types of teichoic acids: wall teichoic acid (WTA), which is attached to peptidoglycan by a disaccharide linkage unit, and lipoteichoic acid (LTA), which is attached to the plasma membrane by the Glc-DAG anchor. The repat units of both WTA and LTA may further be modified by glycosyl residues and/or D-alanine esters, generating structural variations.
